EMBL GEMs Desulfopila aestuarii DSM 18488: Anaplerotic Reactions
Organism: Desulfopila aestuarii DSM 18488
5 reactions and 7 genes.
The model file names no subsystems; reactions are grouped by the subsystem or pathway that their identifiers have in BiGG, VMH, KEGG or MetaCyc, so a group may be only a fragment of its pathway.

- Acetyl-CoA + Glyoxylate + H2O => CoA + H+ + L-Malate in the cytosol. Malate synthase (EC 2.3.3.9), encoded by WP_073611568.1.
- L-Malate + NAD+ => CO2 + NADH + Pyruvate in the cytosol. Malic enzyme (NAD) (EC 1.1.1.39), encoded by WP_084554044.1.
- H2O + Diphosphate => H+ + 2 Phosphate in the cytosol. Inorganic diphosphatase (EC 3.6.1.1), encoded by WP_073611526.1 or WP_073612444.1 or WP_073613013.1 or WP_073617230.1.
- H2O + Inorganic triphosphate => H+ + Phosphate + Diphosphate in the cytosol. Inorganic triphosphatase (EC 3.6.1.25), encoded by WP_073611526.1 or WP_073617230.1.
- ATP + Oxaloacetate => ADP + CO2 + Phosphoenolpyruvate in the cytosol. Phosphoenolpyruvate carboxykinase (EC 4.1.1.49), encoded by WP_073612324.1.

Genes: WP_073611568.1, WP_084554044.1, WP_073611526.1, WP_073612444.1, WP_073613013.1, WP_073617230.1, WP_073612324.1